Type IV secretion system in Methylotuvimicrobium alcaliphilum 20Z

Genome GCF_000968535.2 (Gammaproteobacteria); 9 of 18 orthologous groups present.

- VirB2, Type IV secretion/DNA transfer system pilin VirB2/TrbC (COG3838): MEALZ_RS20085 (WP_014133097.1, 140 aa)
- VirB4, Type IV secretion system ATPase VirB4 (COG3451): MEALZ_RS20095 (WP_046061750.1, 846 aa)
- VirB9, Type IV secretion/DNA transfer system protein VirB9/TraO/TrbG/CagX (COG3504): MEALZ_RS20105 (WP_014133101.1, 298 aa)
- VirB10, Type IV secretion/DNA transfer system protein VirB10/TraF (COG2948): MEALZ_RS20115 (WP_014133103.1, 452 aa)
- VirD4, Type IV secretion/DNA transfer system ATPase VirD4/TraG/TraD (COG3505): MEALZ_RS10260 (WP_014148570.1, 684 aa), MEALZ_RS20410 (WP_014133161.1, 633 aa)
- TraF, Type IV secretion/DNA transfer system protease TraF (COG4959): MEALZ_RS20405 (WP_014133160.1, 177 aa)
- TrbD, Type IV secretion/DNA transfer system protein TrbD, VirB3/TrbD family (COG5268): MEALZ_RS20090 (WP_014133098.1, 103 aa)
- TrbF, Type IV secretion/DNA transfer system protein TrbF, VirB8/TrbF family (COG3701): MEALZ_RS20100 (WP_014133100.1, 246 aa)
- TrbL, Type IV secretion/DNA transfer system protein TrbL, VirB6//TrbL family (COG3846): MEALZ_RS20130 (WP_014133105.1, 531 aa)
Not found in this genome: VirB1 (COG6031), VirB3 (COG3702), VirB5 (COG6032), VirB6 (COG3704), VirB7 (COG6033), VirB8 (COG3736), VirB11 (COG0630), VirD2 (COG3843), VirJ (COG3946)
